Threonine and Lysine Metabolism in Actinoplanes globisporus DSM 43857
Subsystem of EMBL GEMs Actinoplanes globisporus DSM 43857, a genome-scale metabolic model of Actinoplanes globisporus DSM 43857. It holds 13 reactions and 21 genes.
The model file names no subsystems; reactions are grouped by the subsystem or pathway that their identifiers have in BiGG, VMH, KEGG or MetaCyc, so a group may be only a fragment of its pathway.

1. Aspartate kinase, EC 2.7.2.4
   L-Aspartate + ATP <=> 4-Phospho-L-aspartate + ADP  (cytosol)
   Genes: WP_020515228.1

2. Aspartate-semialdehyde dehydrogenase, EC 1.2.1.11
   L-Aspartate 4-semialdehyde + NADP+ + Phosphate <=> 4-Phospho-L-aspartate + H+ + NADPH  (cytosol)
   Genes: WP_020515227.1 or WP_026206746.1

3. L-allo-threonine dehydrogenase, EC 1.1.1.381
   L-Allo-threonine + NADP+ <=> L-2-Amino-3-oxobutanoate + H+ + NADPH  (cytosol)
   Genes: WP_020513003.1 or WP_020513964.1

4. Homoserine dehydrogenase (NADPH), EC 1.1.1.3
   L-Homoserine + NADP+ <=> L-Aspartate 4-semialdehyde + H+ + NADPH  (cytosol)
   Genes: WP_026206052.1

5. Dihydrodipicolinate synthase
   L-Aspartate 4-semialdehyde + Pyruvate => 2,3-Dihydrodipicolinate + H+ + 2 H2O  (cytosol)
   Genes: WP_020514312.1 or WP_020517058.1 or WP_020517873.1

6. Dihydrodipicolinate reductase (NADPH), EC 1.3.1.26
   2,3-Dihydrodipicolinate + H+ + NADPH => NADP+ + 2,3,4,5-Tetrahydrodipicolinate  (cytosol)
   Genes: WP_020517887.1

7. Tetrahydrodipicolinate succinylase, EC 2.3.1.117
   H2O + Succinyl-CoA + 2,3,4,5-Tetrahydrodipicolinate => CoA + N-Succinyl-2-L-amino-6-oxoheptanedioate  (cytosol)
   Genes: WP_040432846.1

8. Succinyldiaminopimelate transaminase, EC 2.6.1.17
   2-Oxoglutarate + N-Succinyl-LL-2,6-diaminoheptanedioate <=> L-Glutamate + N-Succinyl-2-L-amino-6-oxoheptanedioate  (cytosol)
   Genes: WP_020513637.1 or WP_084699209.1

9. Homoserine kinase, EC 2.7.1.39
   ATP + L-Homoserine => ADP + H+ + O-Phospho-L-homoserine  (cytosol)
   Genes: WP_020513256.1

10. Threonine synthase, EC 4.2.3.1
   H2O + O-Phospho-L-homoserine => Phosphate + L-Threonine  (cytosol)
   Genes: WP_020513112.1 or WP_020513261.1

11. Succinyl-diaminopimelate desuccinylase, EC 3.5.1.18
   H2O + N-Succinyl-LL-2,6-diaminoheptanedioate => LL-2,6-Diaminoheptanedioate + Succinate  (cytosol)
   Genes: WP_020513814.1 or WP_020518635.1

12. Diaminopimelate epimerase, EC 5.1.1.7
   LL-2,6-Diaminoheptanedioate <=> Meso-2,6-Diaminoheptanedioate  (cytosol)
   Genes: WP_020517825.1

13. Diaminopimelate decarboxylase, EC 4.1.1.20
   Meso-2,6-Diaminoheptanedioate + H+ => CO2 + L-Lysine  (cytosol)
   Genes: WP_020513264.1 or WP_020516981.1

Genes: WP_020515227.1, WP_026206746.1, WP_020515228.1, WP_020513003.1, WP_020513964.1, WP_020513264.1, WP_020516981.1, WP_020517825.1, WP_020517887.1, WP_020514312.1, WP_020517058.1, WP_020517873.1, WP_026206052.1, WP_020513256.1, WP_020513814.1, WP_020518635.1, WP_020513637.1, WP_084699209.1, WP_040432846.1, WP_020513112.1, WP_020513261.1